MapMan bin: Lipid metabolism > phytosterol biosynthesis > phytosterol glycosylation > UDP-glucose:sterol glucosyltransferase
Species: Sorghum bicolor
Database: MapMan bin assignment (PLAZA 5.0)
Identifier: 5.5.3.1
Parent bin: Lipid metabolism > phytosterol biosynthesis > phytosterol glycosylation

Genes assigned to this bin (3):
- LOC8060977 (sterol 3-beta-glucosyltransferase UGT80B1)
- LOC110436312 (sterol 3-beta-glucosyltransferase UGT80A2-like)
- LOC8057934 (sterol 3-beta-glucosyltransferase UGT80A2)
